# Amino acid metabolism > biosynthesis > shikimate family > tryptophan > anthranilate phosphoribosyltransferase

Organism: Triticum aestivum
Source: MapMan bin assignment (PLAZA 5.0)

Genes assigned to this bin (3):
- LOC123093544 (anthranilate phosphoribosyltransferase, chloroplastic)
- LOC123105773 (anthranilate phosphoribosyltransferase, chloroplastic)
- LOC123098815 (anthranilate phosphoribosyltransferase, chloroplastic)

Identifier: 4.1.5.3.2
Parent bin: Amino acid metabolism > biosynthesis > shikimate family > tryptophan
